L-leucine biosynthesis in Brucella microti CCM 4915

Class: Amino-acid biosynthesis. Proteins placed by automatic annotation (unreviewed entries).

Sub-pathway: L-leucine from 3-methyl-2-oxobutanoate
Step 1 of 4: 2-isopropylmalate synthase (EC 2.3.3.13). Genes: leuA (BMI_I1580, C7LDF9)
  3-methyl-2-oxobutanoate + acetyl-CoA + H2O = (2S)-2-isopropylmalate + CoA + H(+) [RHEA:21524]
Step 2 of 4: 3-isopropylmalate dehydratase (EC 4.2.1.33). Genes: leuC (BMI_I1928, C7LED5), leuD (BMI_II877, C7LJ05)
  (2R,3S)-3-isopropylmalate = (2S)-2-isopropylmalate [RHEA:32287]
Step 3 of 4: 3-isopropylmalate dehydrogenase (EC 1.1.1.85). Genes: leuB (BMI_II884, C7LJ11)
  (2R,3S)-3-isopropylmalate + NAD(+) = 4-methyl-2-oxopentanoate + CO2 + NADH [RHEA:32271]
